MapMan bin: RNA biosynthesis > transcriptional regulation > B3  transcription factor superfamily
Species: Oryza sativa ssp. indica
Database: MapMan bin assignment (PLAZA 5.0)
Identifier: 15.5.5
Parent bin: RNA biosynthesis > transcriptional regulation
Child terms with annotated genes: RNA biosynthesis > transcriptional regulation > B3  transcription factor superfamily > transcription factor (ARF) (24); RNA biosynthesis > transcriptional regulation > B3  transcription factor superfamily > transcription factor (REM) (8); RNA biosynthesis > transcriptional regulation > B3  transcription factor superfamily > transcription factor (RAV/NGATHA) (12); RNA biosynthesis > transcriptional regulation > B3  transcription factor superfamily > transcription factor (LAV-VAL) (2); RNA biosynthesis > transcriptional regulation > B3  transcription factor superfamily > transcription factor (LAV-ABI3) (4)

RNA biosynthesis > transcriptional regulation > B3  transcription factor superfamily > transcription factor (ARF) (24):
- OsR498G0100499700.01
- OsR498G0101731800.01
- OsR498G0102010200.01
- OsR498G0102626700.01
- OsR498G0202941400.01
- OsR498G0203029300.01
- OsR498G0204112700.01
- OsR498G0204360900.01
- OsR498G0408632900.01
- OsR498G0408911500.01
- OsR498G0409441200.01
- OsR498G0409467400.01
- OsR498G0409537200.01
- OsR498G0511180700.01
- OsR498G0511345700.01
- OsR498G0611782500.01
- OsR498G0613174400.01
- OsR498G0613206900.01
- OsR498G0613264700.01
- OsR498G0816479800.01
- OsR498G1018914700.01
- OsR498G1120245800.01
- OsR498G1221599600.01
- OsR498G1222099000.01

RNA biosynthesis > transcriptional regulation > B3  transcription factor superfamily > transcription factor (REM) (8):
OsR498G0100489900.01, OsR498G0305345400.01, OsR498G0306573300.01, OsR498G0511055600.01, OsR498G0611769500.01, OsR498G1119561000.01, OsR498G1222010700.01, OsR498G1222012400.01

RNA biosynthesis > transcriptional regulation > B3  transcription factor superfamily > transcription factor (RAV/NGATHA) (12):
- OsR498G0101809000.01
- OsR498G0204540600.01
- OsR498G1119443000.01
- OsR498G0611485200.01
- OsR498G0305138300.01
- OsR498G0511292500.01
- OsR498G1120728500.01
- OsR498G0815232500.01
- OsR498G0100143300.01
- OsR498G0204825100.01
- OsR498G1019104400.01
- OsR498G1220973000.01

RNA biosynthesis > transcriptional regulation > B3  transcription factor superfamily > transcription factor (LAV-VAL) (2):
- OsR498G0714960800.01
- OsR498G0714581900.01

RNA biosynthesis > transcriptional regulation > B3  transcription factor superfamily > transcription factor (LAV-ABI3) (4):
OsR498G0101878300.01, OsR498G0102558000.01, OsR498G0409486800.01, OsR498G0409487200.01
